FMN biosynthesis in Chryseobacterium panacisoli

Class: Cofactor biosynthesis. Proteins placed by automatic annotation (unreviewed entries).

Sub-pathway: FMN from riboflavin (ATP route)
Step 1 of 1: riboflavin kinase (EC 2.7.1.26); FAD synthase (EC 2.7.7.2). Genes: FW781_02065 (A0A5D8ZUW7)
  riboflavin + ATP = FMN + ADP + H(+) [RHEA:14357]
  FMN + ATP + H(+) = FAD + diphosphate [RHEA:17237]
